Pathway: Galactose metabolism - Piscirickettsia salmonis
KEGG pathway psal00052
Organism: Piscirickettsia salmonis (Prokaryotes > Bacteria > other Gammaproteobacteria > Piscirickettsia)
Genes are placed on KEGG's reference pathway by orthology. The organism may not use every step.
Class: Metabolism > Carbohydrate metabolism

UDP-Gal biosynthesis, Gal => UDP-Gal (module M00554, complete in this genome)
1. alpha-D-Galactose => alpha-D-Galactose 1-phosphate. ATP + alpha-D-Galactose <=> ADP + alpha-D-Galactose 1-phosphate (R01092, EC 2.7.1.6). Catalysed by galactokinase: PSLF89_1373.
2. alpha-D-Galactose 1-phosphate <=> UDP-alpha-D-galactose. UDP-glucose + alpha-D-Galactose 1-phosphate <=> D-Glucose 1-phosphate + UDP-alpha-D-galactose (R00955, EC 2.7.7.12). Catalysed by UDPglucose--hexose-1-phosphate uridylyltransferase: PSLF89_1374.

Further reactions
- UDP-alpha-D-galactose <=> UDP-glucose. UDP-glucose <=> UDP-alpha-D-galactose (R00291, EC 5.1.3.2). Catalysed by UDP-glucose 4-epimerase: PSLF89_1728.
- D-Galactonate => 2-Dehydro-3-deoxy-D-galactonate. D-Galactonate <=> 2-Dehydro-3-deoxy-D-galactonate + H2O (R03033, EC 4.2.1.6). Catalysed by galactonate dehydratase: PSLF89_1456.
- D-Tagatose 6-phosphate <=> D-Tagatose 1,6-bisphosphate. D-Tagatose 6-phosphate + ATP <=> D-Tagatose 1,6-bisphosphate + ADP (R03236, EC 2.7.1.11). Catalysed by ATP-dependent phosphofructokinase / diphosphate-dependent phosphofructokinase: PSLF89_1090.
- alpha-D-Glucose <=> alpha-D-Glucose 6-phosphate. ATP + alpha-D-Glucose <=> ADP + alpha-D-Glucose 6-phosphate (R01786, EC 2.7.1.2). Catalysed by glucokinase: PSLF89_879.
- Sucrose => D-Glucose + D-Fructose. Sucrose + H2O <=> D-Fructose + D-Glucose (R00801, EC 3.2.1.26). Catalysed by beta-fructofuranosidase: PSLF89_1522.
- Raffinose => Melibiose. Raffinose + H2O <=> Melibiose + D-Fructose (R02410, EC 3.2.1.26). Catalysed by beta-fructofuranosidase: PSLF89_1522.
- Stachyose => D-Gal alpha 1->6D-Gal alpha 1->6D-Glucose. Stachyose + H2O <=> D-Gal alpha 1->6D-Gal alpha 1->6D-Glucose + D-Fructose (R03635, EC 3.2.1.26). Catalysed by beta-fructofuranosidase: PSLF89_1522.
- D-Glucose 1-phosphate <=> UDP-glucose. UTP + D-Glucose 1-phosphate <=> Diphosphate + UDP-glucose (R00289, EC 2.7.7.9). Catalysed by UTP--glucose-1-phosphate uridylyltransferase: PSLF89_3292, PSLF89_1162.
- D-Glucose 1-phosphate <=> alpha-D-Glucose 6-phosphate (R00959, EC 5.4.2.2). Catalysed by phosphomannomutase / phosphoglucomutase: PSLF89_211.

Modules complete in this genome
- UDP-Gal biosynthesis, Gal => UDP-Gal (M00554)
